L-cysteine biosynthesis in Massariosphaeria phaeospora

Class: Amino-acid biosynthesis. Proteins placed by automatic annotation (unreviewed entries).

Sub-pathway: L-cysteine from L-homocysteine and L-serine
Step 1 of 2: cystathionine beta-synthase (EC 4.2.1.22). Genes: BDV95DRAFT_481637 (A0A7C8IJ00)
  L-homocysteine + L-serine = L,L-cystathionine + H2O [RHEA:10112]
